MapMan bin: Clade-specific metabolism > Brassicaceae > glucosinolate biosynthesis > methylthioalkylmalate dehydrogenase (IPMDH)
Species: Setaria italica
Database: MapMan bin assignment (PLAZA 5.0)
Identifier: 30.1.1.4
Parent bin: Clade-specific metabolism > Brassicaceae > glucosinolate biosynthesis

Genes assigned to this bin (1):
- Seita.3G006600
